Fumigatus_GEM (panAsp-GEM): Glycosylphosphatidylinositol (GPI)-anchor biosynthesis
Organism: Aspergillus fumigatus
5 reactions and 6 genes.
The model file names no subsystems; reactions are grouped by the subsystem or pathway that their identifiers have in BiGG, VMH, KEGG or MetaCyc, so a group may be only a fragment of its pathway.

1. glucosaminylphosphatidylinositol acyltransferase, EC 2.3.-.-
   palmitoyl-CoA [endoplasmic_reticulum] + 6-(alpha-D-glucosaminyl)-1-phosphatidyl-1D-myo-inositol [endoplasmic_reticulum] => (GlcN)1 (Ino(acyl)-P)1 [endoplasmic_reticulum] + coenzyme A [endoplasmic_reticulum]  (endoplasmic_reticulum)
   Genes: AFUA_1G14870

2. GPI mannosyltransferase 1, EC 2.4.1.-
   Dolichyl phosphate D-mannose [endoplasmic_reticulum] + (GlcN)1 (Ino(acyl)-P)1 [endoplasmic_reticulum] => (GlcN)1 (Ino(acyl)-P)1 (Man)1 [endoplasmic_reticulum] + Dolichyl phosphate [endoplasmic_reticulum]  (endoplasmic_reticulum)
   Genes: AFUA_7G01300

3. GPI mannosyltransferase 3, EC 2.4.1.-
   (GlcN)1 (Ino(acyl)-P)1 (Man)2 (EtN)1 (P)1 [endoplasmic_reticulum] + Dolichyl phosphate D-mannose [endoplasmic_reticulum] => (GlcN)1 (Ino(acyl)-P)1 (Man)3 (EtN)1 (P)1 [endoplasmic_reticulum] + Dolichyl phosphate [endoplasmic_reticulum]  (endoplasmic_reticulum)
   Genes: AFUA_4G09130

4. GPI ethanolamine phosphate transferase, EC 2.7.-.-
   Phosphatidylethanolamine [endoplasmic_reticulum] + (GlcN)1 (Ino(acyl)-P)1 (Man)3 (EtN)1 (P)1 [endoplasmic_reticulum] => (GlcN)1 (Ino(acyl)-P)1 (Man)3 (EtN)2 (P)2 [endoplasmic_reticulum] + 1,2-Diacyl-sn-glycerol [endoplasmic_reticulum]  (endoplasmic_reticulum)
   Genes: AFUA_2G01070 or AFUA_6G04290

5. N-Acetyl-D-glucosaminylphosphatidylinositol acetyhydrolase, EC 3.5.1.89
   N-Acetyl-D-glucosaminylphosphatidylinositol + H2O <=> 6-(alpha-D-glucosaminyl)-1-phosphatidyl-1D-myo-inositol + acetate  (extracellular)
   Genes: AFUA_5G12550